Gut microbiome atlas model msp_1245: Arginine and proline metabolism
Organism: Parvimonas sp. KA00067 (metagenomic species pangenome msp_1245)
14 reactions.
The model file names no subsystems; reactions are grouped by the subsystem or pathway that their identifiers have in BiGG, VMH, KEGG or MetaCyc, so a group may be only a fragment of its pathway.

1. Acetyl-CoA:L-glutamate N-acetyltransferase, EC 2.3.1.1
   Acetyl-CoA + L-Glutamate → CoA + H+ + N-Acetyl-L-glutamate  (cytosol)

2. N2-Acetyl-L-ornithine:L-glutamate N-acetyltransferase, EC 2.3.1.35
   L-Glutamate + N-Acetylornithine ⇌ Ornithine + N-Acetyl-L-glutamate  (cytosol)

3. L-Ornithine carboxy-lyase, EC 4.1.1.17
   Ornithine + H+ → CO2 + Putrescine  (cytosol)

4. Acetyl-CoA:alkane-alpha,omega-diamine N-acetyltransferase, EC 2.3.1.57
   Acetyl-CoA + Putrescine → CoA + H+ + N-Acetylputrescine  (cytosol)

5. Carbamoyl-phosphate:L-ornithine carbamoyltransferase, EC 2.1.3.3
   Ornithine + Carbamoylphosphate → Phosphate + 2 H+ + Citrulline  (cytosol)

6. ATP:N-acetyl-L-glutamate 5-phosphotransferase, EC 2.7.2.8
   ATP + H+ + N-Acetyl-L-glutamate ⇌ ADP + n-acetylglutamyl-phosphate  (cytosol)

7. L-Arginine iminohydrolase, EC 3.5.3.6
   H2O + L-Arginine → NH3 + Citrulline  (cytosol)

8. L-Arginine carboxy-lyase, EC 4.1.1.19
   L-Arginine + H+ → CO2 + Agmatine  (cytosol)

9. L-Proline:NAD+ 5-oxidoreductase, EC 1.5.1.2
   NAD + L-Proline ⇌ NADH + H+ + 1-Pyrroline-5-carboxylate  (cytosol)

10. L-Proline:NADP+ 5-oxidoreductase, EC 1.5.1.2
   NADP + L-Proline ⇌ NADPH + H+ + 1-Pyrroline-5-carboxylate  (cytosol)

11. Creatinine iminohydrolase, EC 3.5.4.21
   H2O + H+ + Creatinine → NH3 + N-Methylhydantoin  (cytosol)

12. N-Methylimidazolidine-2,4-dione amidohydrolase (ATP-hydrolysing), EC 3.5.2.14
   2 H2O + ATP + N-Methylhydantoin → ADP + Phosphate + 2 H+ + N-Carbamoylsarcosine  (cytosol)

13. trans-4-Hydroxy-L-proline:NAD+ 5-oxidoreductase, EC 1.5.1.2, 1.5.1.12
   NAD + trans-4-Hydroxy-L-proline ⇌ NADH + H+ + 3-Hydroxy-L-1-pyrroline-5-carboxylate  (cytosol)

14. trans-4-Hydroxy-L-proline:NADP+ 5-oxidoreductase, EC 1.5.1.2, 1.5.1.12
   NADP + trans-4-Hydroxy-L-proline ⇌ NADPH + H+ + 3-Hydroxy-L-1-pyrroline-5-carboxylate  (cytosol)